# Cell wall organisation > pectin > rhamnogalacturonan I > modification and degradation > rhamnogalacturonan-I galactose oxidase (RUBY)

Organism: Erigeron canadensis
Source: MapMan bin assignment (PLAZA 5.0)

Genes assigned to this bin (9):
- ECA232G0221
- ECA232G0696
- ECA232G1708
- ECA232G2341
- ECA232G2904
- ECA232G3335
- ECA246G1257
- ECA247G1223
- ECA247G3125

Identifier: 21.3.2.2.1
Parent bin: Cell wall organisation > pectin > rhamnogalacturonan I > modification and degradation
